One subsystem of EMBL GEMs Sporosarcina ureae P17a, a genome-scale metabolic model of Sporosarcina ureae P17a: 3 reactions and 5 genes.
The model file names no subsystems; reactions are grouped by the subsystem or pathway that their identifiers have in BiGG, VMH, KEGG or MetaCyc, so a group may be only a fragment of its pathway.

1. FMN reductase  NADPH dependent
   FMN + H+ + NADPH -> NADP+ + Flavin mononucleotide reduced  (cytosol)
   Genes: WP_083034194.1

2. Menaquinol oxidase  71 protons
   2 H+ [cytosol] + 0.5 O2 [cytosol] + Menaquinol 7 [cytosol] -> H2O [cytosol] + 2 H+ [extracellular space] + Menaquinone 7 [cytosol]
   Genes: WP_083032151.1 and WP_083035858.1

3. NADH dehydrogenase  Menaquinone 7  no proton
   H+ + NADH + Menaquinone 7 -> NAD+ + Menaquinol 7  (cytosol)
   Genes: WP_083032948.1 or WP_083032959.1

Subsystem: Membrane bioenergetics